Histidine metabolism - Antarcticirhabdus aurantiaca
KEGG pathway jav00340
Organism: Antarcticirhabdus aurantiaca (Prokaryotes > Bacteria > Alphaproteobacteria > Antarcticirhabdus)
Genes are placed on KEGG's reference pathway by orthology. The organism may not use every step.
Class: Metabolism > Amino acid metabolism

## Histidine biosynthesis, PRPP => histidine (module M00026, complete in this genome)
Step 1: 5-Phospho-alpha-D-ribose 1-diphosphate <=> 1-(5-Phospho-D-ribosyl)-ATP. 1-(5-Phospho-D-ribosyl)-ATP + Diphosphate <=> ATP + 5-Phospho-alpha-D-ribose 1-diphosphate (R01071, EC 2.4.2.17). Catalysed by ATP phosphoribosyltransferase: hisG (OXU80_22595).
Step 2: 1-(5-Phospho-D-ribosyl)-ATP => Phosphoribosyl-AMP. 1-(5-Phospho-D-ribosyl)-ATP + H2O <=> Phosphoribosyl-AMP + Diphosphate (R04035, EC 3.6.1.31). Catalysed by phosphoribosyl-ATP pyrophosphohydrolase: OXU80_27940.
Step 3: Phosphoribosyl-AMP => 5-(5-Phospho-D-ribosylaminoformimino)-1-(5-phosphoribosyl)-imidazole-4-carboxamide. Phosphoribosyl-AMP + H2O <=> 5-(5-Phospho-D-ribosylaminoformimino)-1-(5-phosphoribosyl)-imidazole-4-carboxamide (R04037, EC 3.5.4.19). Catalysed by phosphoribosyl-AMP cyclohydrolase: hisI (OXU80_11385).
Step 4: 5-(5-Phospho-D-ribosylaminoformimino)-1-(5-phosphoribosyl)-imidazole-4-carboxamide <=> N-(5'-Phospho-D-1'-ribulosylformimino)-5-amino-1-(5''-phospho-D-ribosyl)-4-imidazolecarboxamide (R04640, EC 5.3.1.16). Catalysed by phosphoribosylformimino-5-aminoimidazole carboxamide ribotide isomerase: OXU80_08520, hisA (OXU80_27960).
Step 5: N-(5'-Phospho-D-1'-ribulosylformimino)-5-amino-1-(5''-phospho-D-ribosyl)-4-imidazolecarboxamide => D-erythro-1-(Imidazol-4-yl)glycerol 3-phosphate. N-(5'-Phospho-D-1'-ribulosylformimino)-5-amino-1-(5''-phospho-D-ribosyl)-4-imidazolecarboxamide + L-Glutamine <=> D-erythro-1-(Imidazol-4-yl)glycerol 3-phosphate + 1-(5'-Phosphoribosyl)-5-amino-4-imidazolecarboxamide + L-Glutamate (R04558, EC 4.3.2.10). Catalysed by imidazole glycerol-phosphate synthase subunit HisF: hisF (OXU80_27945); imidazole glycerol-phosphate synthase subunit HisH: hisH (OXU80_27965).
Step 6: D-erythro-1-(Imidazol-4-yl)glycerol 3-phosphate => 3-(Imidazol-4-yl)-2-oxopropyl phosphate. D-erythro-1-(Imidazol-4-yl)glycerol 3-phosphate <=> 3-(Imidazol-4-yl)-2-oxopropyl phosphate + H2O (R03457, EC 4.2.1.19). Catalysed by imidazoleglycerol-phosphate dehydratase: hisB (OXU80_27975).
Step 7: 3-(Imidazol-4-yl)-2-oxopropyl phosphate <=> L-Histidinol phosphate. L-Histidinol phosphate + 2-Oxoglutarate <=> 3-(Imidazol-4-yl)-2-oxopropyl phosphate + L-Glutamate (R03243, EC 2.6.1.9). Catalysed by histidinol-phosphate aminotransferase: hisC (OXU80_06505), OXU80_17335.
Step 8: L-Histidinol phosphate => L-Histidinol. L-Histidinol phosphate + H2O <=> L-Histidinol + Orthophosphate (R03013, EC 3.1.3.15). Catalysed by histidinol-phosphatase: hisN (OXU80_10140).
Step 9: L-Histidinol => L-Histidinal. L-Histidinol + NAD+ <=> L-Histidinal + NADH + H+ (R03012, EC 1.1.1.23). Catalysed by histidinol dehydrogenase: hisD (OXU80_00775), hisD (OXU80_25350).
Step 10: L-Histidinal => L-Histidine. L-Histidinal + H2O + NAD+ <=> L-Histidine + NADH + H+ (R01163, EC 1.1.1.23). Catalysed by histidinol dehydrogenase: hisD.

## Histidine degradation, histidine => N-formiminoglutamate => glutamate (module M00045, complete in this genome)
Step 1: L-Histidine => Urocanate. L-Histidine <=> Urocanate + Ammonia (R01168, EC 4.3.1.3). Catalysed by histidine ammonia-lyase: hutH (OXU80_22560).
Step 2: Urocanate => 4-Imidazolone-5-propanoate. 4-Imidazolone-5-propanoate <=> Urocanate + H2O (R02914, EC 4.2.1.49). Catalysed by urocanate hydratase: hutU (OXU80_22550).
Step 3: 4-Imidazolone-5-propanoate => N-Formimino-L-glutamate. 4-Imidazolone-5-propanoate + H2O <=> N-Formimino-L-glutamate (R02288, EC 3.5.2.7). Catalysed by imidazolonepropionase: hutI (OXU80_22565).
Step 4: N-Formimino-L-glutamate => N-Formyl-L-glutamate. N-Formimino-L-glutamate + H2O <=> N-Formyl-L-glutamate + Ammonia (R02286, EC 3.5.3.13). Catalysed by formimidoylglutamate deiminase: OXU80_22570.
Step 5: N-Formyl-L-glutamate => L-Glutamate. N-Formyl-L-glutamate + H2O <=> Formate + L-Glutamate (R00525, EC 3.5.1.68). Catalysed by N-formylglutamate deformylase: hutG (OXU80_22555).

## Further reactions
  L-Glutamate + L-Cysteine => gamma-L-Glutamyl-L-cysteine. ATP + L-Glutamate + L-Cysteine <=> ADP + Orthophosphate + gamma-L-Glutamyl-L-cysteine (R00894, EC 6.3.2.2). Catalysed by glutamate---cysteine ligase: OXU80_22685.
  N-Methylhistamine => Methylimidazole acetaldehyde. N-Methylhistamine + H2O + Oxygen <=> Methylimidazole acetaldehyde + Ammonia + Hydrogen peroxide (R04674, EC 1.4.3.4). Catalysed by monoamine oxidase: OXU80_20375.

## Modules complete in this genome
  Histidine biosynthesis, PRPP => histidine (M00026)
  Histidine degradation, histidine => N-formiminoglutamate => glutamate (M00045)
